A KEGG organism pathway
Organism: Chromohalobacter canadensis (Prokaryotes > Bacteria > other Gammaproteobacteria > Chromohalobacter)
Derived from the reference map by orthology, which does not show that the pathway is active here.
Only part of this genome's gene assignments is listed here.

## Reaction sequence 1
1) Pyruvate + Thiamin diphosphate => 2-(alpha-Hydroxyethyl)thiamine diphosphate. Pyruvate + Thiamin diphosphate <=> 2-(alpha-Hydroxyethyl)thiamine diphosphate + CO2 (R00014, EC 1.2.4.1). Catalysed by pyruvate dehydrogenase E1 component: aceE (SR908_11735).
2) 2-(alpha-Hydroxyethyl)thiamine diphosphate + Enzyme N6-(lipoyl)lysine <=> [Dihydrolipoyllysine-residue acetyltransferase] S-acetyldihydrolipoyllysine + Thiamin diphosphate (R03270, EC 1.2.4.1). Catalysed by pyruvate dehydrogenase E1 component: aceE.
3) [Dihydrolipoyllysine-residue acetyltransferase] S-acetyldihydrolipoyllysine => Acetyl-CoA + Enzyme N6-(dihydrolipoyl)lysine. Acetyl-CoA + Enzyme N6-(dihydrolipoyl)lysine <=> CoA + [Dihydrolipoyllysine-residue acetyltransferase] S-acetyldihydrolipoyllysine (R02569, EC 2.3.1.12). Catalysed by pyruvate dehydrogenase E2 component (dihydrolipoyllysine-residue acetyltransferase): aceF (SR908_11740).
- Alternative to steps 1-3: Pyruvate => Acetyl-CoA. Pyruvate + CoA + NAD+ <=> Acetyl-CoA + CO2 + NADH + H+ (R00209, EC 1.2.1.104). Catalysed by pyruvate dehydrogenase E1 component: aceE; dihydrolipoyl dehydrogenase: lpdA (SR908_13760); pyruvate dehydrogenase E2 component (dihydrolipoyllysine-residue acetyltransferase): aceF.
4) Enzyme N6-(dihydrolipoyl)lysine <=> Enzyme N6-(lipoyl)lysine. Enzyme N6-(dihydrolipoyl)lysine + NAD+ <=> Enzyme N6-(lipoyl)lysine + NADH + H+ (R07618, EC 1.8.1.4). Catalysed by dihydrolipoyl dehydrogenase: lpdA.

## Reaction sequence 2
1) Octanoyl-[acp] => [Lipoyl-carrier protein E2]-N6-octanoyl-L-lysine. Octanoyl-[acp] + Lipoyl-carrier protein E2 <=> [Lipoyl-carrier protein E2]-N6-octanoyl-L-lysine + Acyl-carrier protein (R12427, EC 2.3.1.181). Catalysed by lipoyl(octanoyl) transferase: lipB (SR908_15130).
2) [Lipoyl-carrier protein E2]-N6-octanoyl-L-lysine => Enzyme N6-(dihydrolipoyl)lysine. [Lipoyl-carrier protein E2]-N6-octanoyl-L-lysine + [Fe-S] cluster scaffold protein carrying a [4Fe-4S]2+ cluster + 2 S-Adenosyl-L-methionine + 2 Reduced [2Fe-2S] ferredoxin + 8 H+ <=> Enzyme N6-(dihydrolipoyl)lysine + [Fe-S] cluster scaffold protein + 2 Hydrogen sulfide + 4 Fe2+ + 2 L-Methionine + 2 5'-Deoxyadenosine + 2 Oxidized [2Fe-2S] ferredoxin (R12423, EC 2.8.1.8). Catalysed by lipoyl synthase: lipA (SR908_15135).
3) From the substrate of step 1: Octanoyl-[acp] => [Glycine cleavage system H]-N6-octanoyl-L-lysine. Octanoyl-[acp] + Glycine cleavage system H <=> [Glycine cleavage system H]-N6-octanoyl-L-lysine + Acyl-carrier protein (R12428, EC 2.3.1.181). Catalysed by lipoyl(octanoyl) transferase: lipB.
4) [Glycine cleavage system H]-N6-octanoyl-L-lysine => Dihydrolipoylprotein. [Glycine cleavage system H]-N6-octanoyl-L-lysine + [Fe-S] cluster scaffold protein carrying a [4Fe-4S]2+ cluster + 2 S-Adenosyl-L-methionine + 2 Reduced [2Fe-2S] ferredoxin + 8 H+ <=> Dihydrolipoylprotein + [Fe-S] cluster scaffold protein + 2 Hydrogen sulfide + 4 Fe2+ + 2 L-Methionine + 2 5'-Deoxyadenosine + 2 Oxidized [2Fe-2S] ferredoxin (R12424, EC 2.8.1.8). Catalysed by lipoyl synthase: lipA.

## Reaction sequence 3
1) Glycine + Lipoylprotein <=> [Protein]-S8-aminomethyldihydrolipoyllysine + CO2 (R03425, EC 1.4.4.2). Catalysed by glycine cleavage system P protein (glycine dehydrogenase): gcvP (SR908_16645).
2) [Protein]-S8-aminomethyldihydrolipoyllysine + Tetrahydrofolate <=> Dihydrolipoylprotein + 5,10-Methylenetetrahydrofolate + Ammonia (R04125, EC 2.1.2.10). Catalysed by glycine cleavage system T protein (aminomethyltransferase): gcvT (SR908_16660).
3) Dihydrolipoylprotein <=> Lipoylprotein. Dihydrolipoylprotein + NAD+ <=> Lipoylprotein + NADH + H+ (R03815, EC 1.8.1.4). Catalysed by dihydrolipoyl dehydrogenase: lpdA.
4) From the substrate of step 2: Glycine + Tetrahydrofolate => Ammonia + 5,10-Methylenetetrahydrofolate. Glycine + Tetrahydrofolate + NAD+ <=> 5,10-Methylenetetrahydrofolate + Ammonia + CO2 + NADH + H+ (R01221, EC 1.4.1.27). Catalysed by glycine cleavage system P protein (glycine dehydrogenase): gcvP; dihydrolipoyl dehydrogenase: lpdA; glycine cleavage system T protein (aminomethyltransferase): gcvT; glycine cleavage system H protein: gcvH (SR908_16650).

## Further reactions
- 2-Oxoglutarate + Thiamin diphosphate => 3-Carboxy-1-hydroxypropyl-ThPP. 2-Oxoglutarate + Thiamin diphosphate <=> 3-Carboxy-1-hydroxypropyl-ThPP + CO2 (R00621, EC 1.2.4.2). Catalysed by 2-oxoglutarate dehydrogenase E1 component: SR908_13750.
- 3-Carboxy-1-hydroxypropyl-ThPP + Enzyme N6-(lipoyl)lysine <=> [Dihydrolipoyllysine-residue succinyltransferase] S-succinyldihydrolipoyllysine + Thiamin diphosphate (R03316, EC 1.2.4.2). Catalysed by 2-oxoglutarate dehydrogenase E1 component: SR908_13750.
- [Dihydrolipoyllysine-residue succinyltransferase] S-glutaryldihydrolipoyllysine => Enzyme N6-(dihydrolipoyl)lysine + Glutaryl-CoA. Glutaryl-CoA + Enzyme N6-(dihydrolipoyl)lysine <=> CoA + [Dihydrolipoyllysine-residue succinyltransferase] S-glutaryldihydrolipoyllysine (R02571, EC 2.3.1.61). Catalysed by 2-oxoglutarate dehydrogenase E2 component (dihydrolipoamide succinyltransferase): odhB (SR908_13755).
- [Dihydrolipoyllysine-residue succinyltransferase] S-succinyldihydrolipoyllysine => Succinyl-CoA + Enzyme N6-(dihydrolipoyl)lysine. Succinyl-CoA + Enzyme N6-(dihydrolipoyl)lysine <=> CoA + [Dihydrolipoyllysine-residue succinyltransferase] S-succinyldihydrolipoyllysine (R02570, EC 2.3.1.61). Catalysed by 2-oxoglutarate dehydrogenase E2 component (dihydrolipoamide succinyltransferase): odhB.

This pathway is Lipoic acid metabolism - Chromohalobacter canadensis.
KEGG pathway ccag00785
Class: Metabolism > Metabolism of cofactors and vitamins

## Modules complete in this genome
- Glycine cleavage system (M00621)
- Pyruvate oxidation, pyruvate => acetyl-CoA (M00307)
- Lipoic acid biosynthesis, plants and bacteria, octanoyl-ACP => dihydrolipoyl-E2/H (M00881)
